Organism: Brucella abortus 2308. Proteins placed by automatic annotation (unreviewed entries).

Member: fructose-bisphosphate aldolase (EC 4.1.2.13). Genes: fbaA (BAB2_0365, Q2YIQ8)
  beta-D-fructose 1,6-bisphosphate = D-glyceraldehyde 3-phosphate + dihydroxyacetone phosphate [RHEA:14729]

Pathway: Calvin cycle (carbohydrate biosynthesis) in Brucella abortus 2308.
